Protein translocation > chloroplast > inner envelope TIC translocation system > redox regulon complex > component Tic62
Punica granatum, MapMan bin assignment (PLAZA 5.0)

Identifier: 23.1.3.5.3
Parent bin: Protein translocation > chloroplast > inner envelope TIC translocation system > redox regulon complex

Genes assigned to this bin (1):
- PGR042G3650
